Coenzyme metabolism > iron-sulfur cluster assembly machinery > mitochondrial ISC system > transfer phase > scaffold protein (NFU4/5)
Oryza sativa Kitaake, MapMan bin assignment (PLAZA 5.0)

Identifier: 7.11.2.2.2
Parent bin: Coenzyme metabolism > iron-sulfur cluster assembly machinery > mitochondrial ISC system > transfer phase

Genes assigned to this bin (1):
- OsKitaake05g042400
